61622 (GEMsforTrophicLevels): Fatty acid activation (endoplasmic reticular)
Organism: Rhinopithecus roxellana
55 reactions and 12 genes.

reaction | equation | compartment | EC | gene rule | PMID
HMR_2942: Long-Chain-Fatty-Acid Coenzyme A Ligase | AMP + lauroyl-CoA + PPi ⇌ ATP + CoA + lauric acid | endoplasmic reticulum | 6.2.1.3 | ACSL3 or ACSL6 or MEIKIN or ACSBG1 or ACSL5 or ACSBG2 or ACSL4 or ACSL1 or SLC27A2 | -
HMR_2943: Long-Chain-Fatty-Acid Coenzyme A Ligase | AMP + PPi + tridecanoyl-CoA ⇌ ATP + CoA + tridecylic acid | endoplasmic reticulum | 6.2.1.3 | ACSL3 or ACSL6 or MEIKIN or ACSBG1 or ACSL5 or ACSBG2 or ACSL4 or ACSL1 or SLC27A2 | -
HMR_2944: Long-Chain-Fatty-Acid Coenzyme A Ligase | AMP + myristoyl-CoA + PPi ⇌ ATP + CoA + myristic acid | endoplasmic reticulum | 6.2.1.3 | ACSL3 or ACSL6 or MEIKIN or ACSBG1 or ACSL5 or ACSBG2 or ACSL4 or ACSL1 or SLC27A2 | -
HMR_2945: Long-Chain-Fatty-Acid Coenzyme A Ligase | 5-tetradecenoyl-CoA + AMP + PPi ⇌ ATP + CoA + physeteric acid | endoplasmic reticulum | 6.2.1.3 | ACSL3 or ACSL6 or MEIKIN or ACSBG1 or ACSL5 or ACSBG2 or ACSL4 or ACSL1 or SLC27A2 | -
HMR_2946: Long-Chain-Fatty-Acid Coenzyme A Ligase | (9E)-tetradecenoic acid + ATP + CoA ⇌ (9E)-tetradecenoyl-CoA + AMP + PPi | endoplasmic reticulum | 6.2.1.3 | ACSL3 or ACSL6 or MEIKIN or ACSBG1 or ACSL5 or ACSBG2 or ACSL4 or ACSL1 or SLC27A2 | -
HMR_2947: Long-Chain-Fatty-Acid Coenzyme A Ligase | (7Z)-tetradecenoic acid + ATP + CoA ⇌ (7Z)-tetradecenoyl-CoA + AMP + PPi | endoplasmic reticulum | 6.2.1.3 | ACSL3 or ACSL6 or MEIKIN or ACSBG1 or ACSL5 or ACSBG2 or ACSL4 or ACSL1 or SLC27A2 | -
HMR_2948: Long-Chain-Fatty-Acid Coenzyme A Ligase | AMP + pentadecanoyl-CoA + PPi ⇌ ATP + CoA + pentadecylic acid | endoplasmic reticulum | 6.2.1.3 | ACSL3 or ACSL6 or MEIKIN or ACSBG1 or ACSL5 or ACSBG2 or ACSL4 or ACSL1 or SLC27A2 | -
HMR_2949 | AMP + palmitoyl-CoA + PPi ⇌ ATP + CoA + palmitate | endoplasmic reticulum | 6.2.1.3 | ACSL3 or ACSL6 or MEIKIN or ACSBG1 or ACSL5 or ACSBG2 or ACSL4 or ACSL1 or SLC27A2 | 8584017, 10548543, 17379924, 17681178
HMR_2951: Long-Chain-Fatty-Acid Coenzyme A Ligase | 7-hexadecenoyl-CoA + AMP + PPi ⇌ 7-palmitoleic acid + ATP + CoA | endoplasmic reticulum | 6.2.1.3 | ACSL3 or ACSL6 or MEIKIN or ACSBG1 or ACSL5 or ACSBG2 or ACSL4 or ACSL1 or SLC27A2 | -
HMR_2952 | AMP + palmitoleoyl-CoA + PPi ⇌ ATP + CoA + palmitolate | endoplasmic reticulum | 6.2.1.3 | ACSL3 or ACSL6 or MEIKIN or ACSBG1 or ACSL5 or ACSBG2 or ACSL4 or ACSL1 or SLC27A2 | 8584017, 9784915, 10479480
HMR_2954: Long-Chain-Fatty-Acid Coenzyme A Ligase | AMP + heptadecanoyl-CoA + PPi ⇌ ATP + CoA + margaric acid | endoplasmic reticulum | 6.2.1.3 | ACSL3 or ACSL6 or MEIKIN or ACSBG1 or ACSL5 or ACSBG2 or ACSL4 or ACSL1 or SLC27A2 | -
HMR_2955: Long-Chain-Fatty-Acid Coenzyme A Ligase | (10Z)-heptadecenoic acid + ATP + CoA ⇌ (10Z)-heptadecenoyl-CoA + AMP + PPi | endoplasmic reticulum | 6.2.1.3 | ACSL3 or ACSL6 or MEIKIN or ACSBG1 or ACSL5 or ACSBG2 or ACSL4 or ACSL1 or SLC27A2 | -
HMR_2956: Long-Chain-Fatty-Acid Coenzyme A Ligase | 9-heptadecenoyl-CoA + AMP + PPi ⇌ 9-heptadecylenic acid + ATP + CoA | endoplasmic reticulum | 6.2.1.3 | ACSL3 or ACSL6 or MEIKIN or ACSBG1 or ACSL5 or ACSBG2 or ACSL4 or ACSL1 or SLC27A2 | -
HMR_2957: Long-Chain-Fatty-Acid Coenzyme A Ligase | AMP + PPi + stearoyl-CoA ⇌ ATP + CoA + stearate | endoplasmic reticulum | 6.2.1.3 | ACSL3 or ACSL6 or MEIKIN or ACSBG1 or ACSL5 or ACSBG2 or ACOT4 or ACSL4 or ENSRROG00000036776 or ACSL1 or SLC27A2 or ENSRROG00000044029 | 8584017
HMR_2959 | ATP + CoA + oleate → AMP + oleoyl-CoA + PPi | endoplasmic reticulum | 6.2.1.3 | ACSL3 or ACSL6 or MEIKIN or ACSBG1 or ACSL5 or ACSBG2 or ACSL4 or ACSL1 or SLC27A2 | 8584017
HMR_2961: Long-Chain-Fatty-Acid Coenzyme A Ligase | (9E)-octadecenoyl-CoA + AMP + PPi ⇌ ATP + CoA + elaidate | endoplasmic reticulum | 6.2.1.3 | ACSL3 or ACSL6 or MEIKIN or ACSBG1 or ACSL5 or ACSBG2 or ACSL4 or ACSL1 or SLC27A2 | -
HMR_2962: Long-Chain-Fatty-Acid Coenzyme A Ligase | (13Z)-octadecenoic acid + ATP + CoA ⇌ (13Z)-octadecenoyl-CoA + AMP + PPi | endoplasmic reticulum | 6.2.1.3 | ACSL3 or ACSL6 or MEIKIN or ACSBG1 or ACSL5 or ACSBG2 or ACSL4 or ACSL1 or SLC27A2 | -
HMR_2963: Long-Chain-Fatty-Acid Coenzyme A Ligase | AMP + cis-vaccenoyl-CoA + PPi ⇌ ATP + cis-vaccenic acid + CoA | endoplasmic reticulum | 6.2.1.3 | ACSL3 or ACSL6 or MEIKIN or ACSBG1 or ACSL5 or ACSBG2 or ACSL4 or ACSL1 or SLC27A2 | -
HMR_2964: Long-Chain-Fatty-Acid Coenzyme A Ligase | (6Z,9Z)-octadecadienoic acid + ATP + CoA ⇌ (6Z,9Z)-octadecadienoyl-CoA + AMP + PPi | endoplasmic reticulum | 6.2.1.3 | ACSL3 or ACSL6 or MEIKIN or ACSBG1 or ACSL5 or ACSBG2 or ACSL4 or ACSL1 or SLC27A2 | -
HMR_2965: Long-Chain-Fatty-Acid Coenzyme A Ligase | AMP + nonadecanoyl-CoA + PPi ⇌ ATP + CoA + nonadecylic acid | endoplasmic reticulum | 6.2.1.3 | ACSL3 or ACSL6 or MEIKIN or ACSBG1 or ACSL5 or ACSBG2 or ACSL4 or ACSL1 or SLC27A2 | -
HMR_2966: Long-Chain-Fatty-Acid Coenzyme A Ligase | AMP + eicosanoyl-CoA + PPi ⇌ ATP + CoA + eicosanoate | endoplasmic reticulum | 6.2.1.3 | ACSL3 or ACSL6 or MEIKIN or ACSBG1 or ACSL5 or ACSBG2 or ACSL4 or ACSL1 or SLC27A2 | -
HMR_2967: Long-Chain-Fatty-Acid Coenzyme A Ligase | (11Z)-eicosenoyl-CoA + AMP + PPi ⇌ ATP + cis-gondoic acid + CoA | endoplasmic reticulum | 6.2.1.3 | ACSL3 or ACSL6 or MEIKIN or ACSBG1 or ACSL5 or ACSBG2 or ACSL4 or ACSL1 or SLC27A2 | -
HMR_2968: Long-Chain-Fatty-Acid Coenzyme A Ligase | (13Z)-eicosenoic acid + ATP + CoA ⇌ (13Z)-eicosenoyl-CoA + AMP + PPi | endoplasmic reticulum | 6.2.1.3 | ACSL3 or ACSL6 or MEIKIN or ACSBG1 or ACSL5 or ACSBG2 or ACSL4 or ACSL1 or SLC27A2 | -
HMR_2969: Long-Chain-Fatty-Acid Coenzyme A Ligase | 9-eicosenoic acid + ATP + CoA ⇌ 9-eicosenoyl-CoA + AMP + PPi | endoplasmic reticulum | 6.2.1.3 | ACSL3 or ACSL6 or MEIKIN or ACSBG1 or ACSL5 or ACSBG2 or ACSL4 or ACSL1 or SLC27A2 | -
HMR_2970: Long-Chain-Fatty-Acid Coenzyme A Ligase | (8Z,11Z)-eicosadienoyl-CoA + AMP + PPi ⇌ 8,11-eicosadienoic acid + ATP + CoA | endoplasmic reticulum | 6.2.1.3 | ACSL3 or ACSL6 or MEIKIN or ACSBG1 or ACSL5 or ACSBG2 or ACSL4 or ACSL1 or SLC27A2 | -
HMR_2971: Long-Chain-Fatty-Acid Coenzyme A Ligase | (5Z,8Z,11Z)-eicosatrienoyl-CoA + AMP + PPi ⇌ ATP + CoA + mead acid | endoplasmic reticulum | 6.2.1.3 | ACSL3 or ACSL6 or MEIKIN or ACSBG1 or ACSL5 or ACSBG2 or ACSL4 or ACSL1 or SLC27A2 | -
HMR_2972: Long-Chain-Fatty-Acid Coenzyme A Ligase | AMP + heneicosanoyl-CoA + PPi ⇌ ATP + CoA + henicosanoic acid | endoplasmic reticulum | 6.2.1.3 | ACSL3 or ACSL6 or MEIKIN or ACSBG1 or ACSL5 or ACSBG2 or ACSL4 or ACSL1 or SLC27A2 | -
HMR_2973: Long-Chain-Fatty-Acid Coenzyme A Ligase | AMP + docosanoyl-CoA + PPi ⇌ ATP + behenic acid + CoA | endoplasmic reticulum | 6.2.1.3 | ACSL3 or ACSL6 or MEIKIN or ACSBG1 or ACSL5 or ACSBG2 or ACSL4 or ACSL1 or SLC27A2 | -
HMR_2974: Long-Chain-Fatty-Acid Coenzyme A Ligase | (13Z)-docosenoyl-CoA + AMP + PPi ⇌ ATP + cis-erucic acid + CoA | endoplasmic reticulum | 6.2.1.3 | ACSL3 or ACSL6 or MEIKIN or ACSBG1 or ACSL5 or ACSBG2 or ACSL4 or ACSL1 or SLC27A2 | -
HMR_2975: Long-Chain-Fatty-Acid Coenzyme A Ligase | (11Z)-docosenoyl-CoA + AMP + PPi ⇌ ATP + cis-cetoleic acid + CoA | endoplasmic reticulum | 6.2.1.3 | ACSL3 or ACSL6 or MEIKIN or ACSBG1 or ACSL5 or ACSBG2 or ACSL4 or ACSL1 or SLC27A2 | -
HMR_2976: Long-Chain-Fatty-Acid Coenzyme A Ligase | AMP + PPi + tricosanoyl-CoA ⇌ ATP + CoA + tricosanoic acid | endoplasmic reticulum | 6.2.1.3 | ACSL3 or ACSL6 or MEIKIN or ACSBG1 or ACSL5 or ACSBG2 or ACSL4 or ACSL1 or SLC27A2 | -
HMR_2977: Long-Chain-Fatty-Acid Coenzyme A Ligase | AMP + PPi + tetracosanoyl-CoA ⇌ ATP + CoA + lignocerate | endoplasmic reticulum | 6.2.1.3 | ACSL3 or ACSL6 or MEIKIN or ACSBG1 or ACSL5 or ACSBG2 or ACSL4 or ACSL1 or SLC27A2 | -
HMR_2978: Long-Chain-Fatty-Acid Coenzyme A Ligase | (15Z)-tetracosenoyl-CoA + AMP + PPi ⇌ ATP + CoA + nervonic acid | endoplasmic reticulum | 6.2.1.3 | ACSL3 or ACSL6 or MEIKIN or ACSBG1 or ACSL5 or ACSBG2 or ACSL4 or ACSL1 or SLC27A2 | -
HMR_2979: Long-Chain-Fatty-Acid Coenzyme A Ligase | AMP + hexacosanoyl-CoA + PPi ⇌ ATP + cerotic acid + CoA | endoplasmic reticulum | 6.2.1.3 | ACSL3 or ACSL6 or MEIKIN or ACSBG1 or ACSL5 or ACSBG2 or ACSL4 or ACSL1 or SLC27A2 | -
HMR_2980: Long-Chain-Fatty-Acid Coenzyme A Ligase | AMP + hexacosenoyl-CoA + PPi ⇌ ATP + CoA + ximenic acid | endoplasmic reticulum | 6.2.1.3 | ACSL3 or ACSL6 or MEIKIN or ACSBG1 or ACSL5 or ACSBG2 or ACSL4 or ACSL1 or SLC27A2 | -
HMR_2981 | AMP + linolenoyl-CoA + PPi ⇌ ATP + CoA + linolenate | endoplasmic reticulum | 6.2.1.3 | ACSL3 or ACSL6 or MEIKIN or ACSBG1 or ACSL5 or ACSBG2 or ACSL4 or ACSL1 or SLC27A2 | -
HMR_2982: Long-Chain-Fatty-Acid Coenzyme A Ligase | (6Z,9Z,12Z,15Z)-octadecatetraenoyl-CoA + AMP + PPi ⇌ ATP + CoA + stearidonic acid | endoplasmic reticulum | 6.2.1.3 | ACSL3 or ACSL6 or MEIKIN or ACSBG1 or ACSL5 or ACSBG2 or ACSL4 or ACSL1 or SLC27A2 | -
HMR_2983: Long-Chain-Fatty-Acid Coenzyme A Ligase | (8Z,11Z,14Z,17Z)-eicosatetraenoyl-CoA + AMP + PPi ⇌ ATP + CoA + omega-3-arachidonic acid | endoplasmic reticulum | 6.2.1.3 | ACSL3 or ACSL6 or MEIKIN or ACSBG1 or ACSL5 or ACSBG2 or ACSL4 or ACSL1 or SLC27A2 | -
HMR_2984 | (5Z,8Z,11Z,14Z,17Z)-eicosapentaenoyl-CoA + AMP + PPi ⇌ ATP + CoA + EPA | endoplasmic reticulum | 6.2.1.3 | ACSL3 or ACSL6 or MEIKIN or ACSBG1 or ACSL5 or ACSBG2 or ACSL4 or ACSL1 or SLC27A2 | 10479480, 9784915
HMR_2985: Long-Chain-Fatty-Acid Coenzyme A Ligase | (7Z,10Z,13Z,16Z,19Z)-docosapentaenoyl-CoA + AMP + PPi ⇌ ATP + CoA + DPA | endoplasmic reticulum | 6.2.1.3 | ACSL3 or ACSL6 or MEIKIN or ACSBG1 or ACSL5 or ACSBG2 or ACSL4 or ACSL1 or SLC27A2 | -
HMR_2986: Long-Chain-Fatty-Acid Coenzyme A Ligase | (9Z,12Z,15Z,18Z,21Z)-TPA + ATP + CoA ⇌ (9Z,12Z,15Z,18Z,21Z)-tetracosapentaenoyl-CoA + AMP + PPi | endoplasmic reticulum | 6.2.1.3 | ACSL3 or ACSL6 or MEIKIN or ACSBG1 or ACSL5 or ACSBG2 or ACSL4 or ACSL1 or SLC27A2 | -
HMR_2987 | (6Z,9Z,12Z,15Z,18Z,21Z)-THA + ATP + CoA ⇌ (6Z,9Z,12Z,15Z,18Z,21Z)-tetracosahexaenoyl-CoA + AMP + PPi | endoplasmic reticulum | 6.2.1.3 | ACSL3 or ACSL6 or MEIKIN or ACSBG1 or ACSL5 or ACSBG2 or ACSL4 or ACSL1 or SLC27A2 | 9784915
HMR_2988: Long-Chain-Fatty-Acid Coenzyme A Ligase | (4Z,7Z,10Z,13Z,16Z,19Z)-docosahexaenoyl-CoA + AMP + PPi ⇌ ATP + CoA + DHA | endoplasmic reticulum | 6.2.1.3 | ACSL3 or ACSL6 or MEIKIN or ACSBG1 or ACSL5 or ACSBG2 or ACSL4 or ACSL1 or SLC27A2 | -
HMR_2989: Long-Chain-Fatty-Acid Coenzyme A Ligase | (11Z,14Z,17Z)-eicosatrienoic acid + ATP + CoA ⇌ (11Z,14Z,17Z)-eicosatrienoyl-CoA + AMP + PPi | endoplasmic reticulum | 6.2.1.3 | ACSL3 or ACSL6 or MEIKIN or ACSBG1 or ACSL5 or ACSBG2 or ACSL4 or ACSL1 or SLC27A2 | -
HMR_2990: Long-Chain-Fatty-Acid Coenzyme A Ligase | 13,16,19-docosatrienoic acid + ATP + CoA ⇌ 13,16,19-docosatrienoyl-CoA + AMP + PPi | endoplasmic reticulum | 6.2.1.3 | ACSL3 or ACSL6 or MEIKIN or ACSBG1 or ACSL5 or ACSBG2 or ACSL4 or ACSL1 or SLC27A2 | -
HMR_2991 | AMP + linoleoyl-CoA + PPi ⇌ ATP + CoA + linoleate | endoplasmic reticulum | 6.2.1.3 | ACSL3 or ACSL6 or MEIKIN or ACSBG1 or ACSL5 or ACSBG2 or ACSL4 or ACSL1 or SLC27A2 | 8584017
HMR_2992 | AMP + gamma-linolenoyl-CoA + PPi ⇌ ATP + CoA + gamma-linolenate | endoplasmic reticulum | 6.2.1.3 | ACSL3 or ACSL6 or MEIKIN or ACSBG1 or ACSL5 or ACSBG2 or ACSL4 or ACSL1 or SLC27A2 | 8584017
HMR_2994: Long-Chain-Fatty-Acid Coenzyme A Ligase | AMP + dihomo-gamma-linolenoyl-CoA + PPi ⇌ ATP + CoA + dihomo-gamma-linolenate | endoplasmic reticulum | 6.2.1.3 | ACSL3 or ACSL6 or MEIKIN or ACSBG1 or ACSL5 or ACSBG2 or ACSL4 or ACSL1 or SLC27A2 | -
HMR_2996 | AMP + arachidonyl-CoA + PPi ⇌ arachidonate + ATP + CoA | endoplasmic reticulum | 6.2.1.3 | ACSL3 or ACSL6 or MEIKIN or ACSBG1 or ACSL5 or ACSBG2 or ACSL4 or ACSL1 or SLC27A2 | 8584017, 12525535, 11889465
HMR_2998: Long-Chain-Fatty-Acid Coenzyme A Ligase | (7Z,10Z,13Z,16Z)-docosatetraenoyl-CoA + AMP + PPi ⇌ adrenic acid + ATP + CoA | endoplasmic reticulum | 6.2.1.3 | ACSL3 or ACSL6 or MEIKIN or ACSBG1 or ACSL5 or ACSBG2 or ACSL4 or ACSL1 or SLC27A2 | -
HMR_2999: Long-Chain-Fatty-Acid Coenzyme A Ligase | (9Z,12Z,15Z,18Z)-TTA + ATP + CoA ⇌ (9Z,12Z,15Z,18Z)-tetracosatetraenoyl-CoA + AMP + PPi | endoplasmic reticulum | 6.2.1.3 | ACSL3 or ACSL6 or MEIKIN or ACSBG1 or ACSL5 or ACSBG2 or ACSL4 or ACSL1 or SLC27A2 | -
HMR_3000 | (6Z,9Z,12Z,15Z,18Z)-TPA + ATP + CoA ⇌ (6Z,9Z,12Z,15Z,18Z)-tetracosapentaenoyl-CoA + AMP + PPi | endoplasmic reticulum | 6.2.1.3 | ACSL3 or ACSL6 or MEIKIN or ACSBG1 or ACSL5 or ACSBG2 or ACSL4 or ACSL1 or SLC27A2 | 10479480, 9784915
HMR_3001: Long-Chain-Fatty-Acid Coenzyme A Ligase | (4Z,7Z,10Z,13Z,16Z)-DPA + ATP + CoA ⇌ (4Z,7Z,10Z,13Z,16Z)-docosapentaenoyl-CoA + AMP + PPi | endoplasmic reticulum | 6.2.1.3 | ACSL3 or ACSL6 or MEIKIN or ACSBG1 or ACSL5 or ACSBG2 or ACSL4 or ACSL1 or SLC27A2 | -
HMR_3002: Long-Chain-Fatty-Acid Coenzyme A Ligase | (11Z,14Z)-eicosadienoic acid + ATP + CoA ⇌ (11Z,14Z)-eicosadienoyl-CoA + AMP + PPi | endoplasmic reticulum | 6.2.1.3 | ACSL3 or ACSL6 or MEIKIN or ACSBG1 or ACSL5 or ACSBG2 or ACSL4 or ACSL1 or SLC27A2 | -
HMR_3003: Long-Chain-Fatty-Acid Coenzyme A Ligase | (13Z,16Z)-docosadienoic acid + ATP + CoA ⇌ (13Z,16Z)-docosadienoyl-CoA + AMP + PPi | endoplasmic reticulum | 6.2.1.3 | ACSL3 or ACSL6 or MEIKIN or ACSBG1 or ACSL5 or ACSBG2 or ACSL4 or ACSL1 or SLC27A2 | -

Genes: ACSL3, ACSL6, MEIKIN, ACSBG1, ACSL5, ACSBG2, ACSL4, ACSL1, SLC27A2, ACOT4, ENSRROG00000036776, ENSRROG00000044029